FMN biosynthesis in Aneurinibacillus danicus

Class: Cofactor biosynthesis. Proteins placed by automatic annotation (unreviewed entries).

Sub-pathway: FMN from riboflavin (ATP route)
Step 1 of 1: riboflavin kinase (EC 2.7.1.26); FAD synthase (EC 2.7.7.2). Genes: ribC (ADA01nite_10980, A0A511V6U9)
  riboflavin + ATP = FMN + ADP + H(+) [RHEA:14357]
  FMN + ATP + H(+) = FAD + diphosphate [RHEA:17237]
